PpGpp biosynthesis in Thermoanaerobacterium saccharolyticum JW/SL-YS485

Class: Purine metabolism. Proteins placed by automatic annotation (unreviewed entries).

Sub-pathway: ppGpp from GTP
Step 1 of 2: GTP diphosphokinase (EC 2.7.6.5). Genes: Tsac_1696 (I3VW07)
  GTP + ATP = guanosine 3'-diphosphate 5'-triphosphate + AMP [RHEA:22088]
